Organism: Halopseudomonas laoshanensis. Proteins placed by automatic annotation (unreviewed entries).

Sub-pathway: AMP from IMP
Step 1 of 2: adenylosuccinate synthase (EC 6.3.4.4). Genes: purA (DT594_08150, A0A7V7GTU7)
  IMP + L-aspartate + GTP = N(6)-(1,2-dicarboxyethyl)-AMP + GDP + phosphate + 2 H(+) [RHEA:15753]
Step 2 of 2: adenylosuccinate lyase (EC 4.3.2.2). Genes: DT594_05470 (A0A7V7GXF1)
  N(6)-(1,2-dicarboxyethyl)-AMP = fumarate + AMP [RHEA:16853]
  (2S)-2-[5-amino-1-(5-phospho-beta-D-ribosyl)imidazole-4-carboxamido]succinate = 5-amino-1-(5-phospho-beta-D-ribosyl)imidazole-4-carboxamide + fumarate [RHEA:23920]

Pathway: AMP biosynthesis via de novo pathway (purine metabolism) in Halopseudomonas laoshanensis.
